D-glycero-D-manno-heptose 7-phosphate biosynthesis in Hymenobacter nivis

Class: Carbohydrate biosynthesis. Proteins placed by automatic annotation (unreviewed entries).

Sub-pathway: D-glycero-alpha-D-manno-heptose 7-phosphate and D-glycero-beta-D-manno-heptose 7-phosphate from sedoheptulose 7-phosphate
Step 1 of 1: D-sedoheptulose-7-phosphate isomerase (EC 5.3.1.28). Genes: gmhA (DDQ68_18590, A0A2Z3GV34), gmhA (EAH73_18860, A0A502GKQ7)
  2 D-sedoheptulose 7-phosphate = D-glycero-alpha-D-manno-heptose 7-phosphate + D-glycero-beta-D-manno-heptose 7-phosphate [RHEA:27489]
